RNA processing > RNA 3'-end processing > mRNA polyadenylation > Cleavage and Polyadenylation Specificity Factor (CPSF) complex > phosphatase component Ssu72
Ceratophyllum demersum, MapMan bin assignment (PLAZA 5.0)

Identifier: 16.3.1.2.10
Parent bin: RNA processing > RNA 3'-end processing > mRNA polyadenylation > Cleavage and Polyadenylation Specificity Factor (CPSF) complex

Genes assigned to this bin (3):
- CDE12G0113
- CDE01G0467
- CDE11G0106
